Lanosterol biosynthesis in Aspergillus indologenus CBS 114.80

Class: Terpene metabolism. Proteins placed by automatic annotation (unreviewed entries).

Sub-pathway: lanosterol from farnesyl diphosphate
Step 1 of 3: squalene synthase (EC 2.5.1.21). Genes: BP00DRAFT_429391 (A0A2V5HZ77)
  2 (2E,6E)-farnesyl diphosphate + NADH + H(+) = squalene + 2 diphosphate + NAD(+) [RHEA:32299]
  2 (2E,6E)-farnesyl diphosphate + NADPH + H(+) = squalene + 2 diphosphate + NADP(+) [RHEA:32295]
Step 2 of 3: squalene monooxygenase (EC 1.14.14.17). Genes: BP00DRAFT_424086 (A0A2V5IAX6)
  squalene + reduced [NADPH--hemoprotein reductase] + O2 = (S)-2,3-epoxysqualene + oxidized [NADPH--hemoprotein reductase] + H2O + H(+) [RHEA:25282]
